L-phenylalanine biosynthesis in Amborella trichopoda

Class: Amino-acid biosynthesis. Proteins placed by automatic annotation (unreviewed entries).

Sub-pathway: L-phenylalanine from L-arogenate
Step 1 of 1: arogenate dehydratase (EC 4.2.1.91). Genes: AMTR_s00037p00204590 (U5CVN8), AMTR_s00080p00093010 (W1PCZ5), AMTR_s00040p00217260 (W1Q003)
  L-arogenate + H(+) = L-phenylalanine + CO2 + H2O [RHEA:12536]

Not placed at a step:
Other members. Genes: AMTR_s00003p00164060 (W1P8B2)
